# Protein homeostasis > ubiquitin-proteasome system > ubiquitin-fold protein deconjugation > RUB deconjugation > COP9 signalosome complex > component CSN4

Organism: Carica papaya
Source: MapMan bin assignment (PLAZA 5.0)

Genes assigned to this bin (1):
- Cpa.g.sc64.68

Identifier: 19.2.3.3.1.4
Parent bin: Protein homeostasis > ubiquitin-proteasome system > ubiquitin-fold protein deconjugation > RUB deconjugation > COP9 signalosome complex
